Organism: Eragrostis tef
Source: PlantRegMap
Method: promoter motif matches that lie in conserved elements or pass the FunTFBS conservation filter

Targets with a functional binding site (FunTFBS) (3):
augustus_masked-scaffold1487-abinit-gene-0.5, maker-scaffold2903-augustus-gene-0.29, snap_masked-scaffold4391-abinit-gene-0.14

Targets with a motif in a conserved element (22):
snap_masked-scaffold1479-abinit-gene-0.12, maker-scaffold2283-snap-gene-0.39, maker-scaffold1896-snap-gene-1.25, maker-scaffold4392-augustus-gene-1.16, maker-scaffold10037-augustus-gene-0.14, maker-scaffold7724-snap-gene-0.13, maker-scaffold7427-augustus-gene-0.44, maker-scaffold4163-snap-gene-1.43, maker-scaffold165-snap-gene-0.36, maker-scaffold2283-snap-gene-1.19, maker-scaffold12082-augustus-gene-0.27, maker-scaffold5360-snap-gene-0.17, maker-scaffold3674-snap-gene-0.38, maker-scaffold12818-snap-gene-0.36, maker-scaffold1314-snap-gene-0.25, augustus_masked-scaffold2327-abinit-gene-1.4, maker-scaffold9162-augustus-gene-0.43, maker-scaffold991-snap-gene-1.31, maker-scaffold2737-augustus-gene-0.37, maker-scaffold1464-augustus-gene-0.46, maker-scaffold4216-augustus-gene-1.36, maker-scaffold5435-snap-gene-1.19

Regulon: maker-scaffold1667-snap-gene-1.15 targets
